A KEGG organism pathway
Organism: Temnothorax nylanderi (Eukaryotes > Animals > Insects > Hymenoptera)
Genes are placed on KEGG's reference pathway by orthology. The organism may not use every step.
Only part of this genome's gene assignments is listed here.

[Interactions and regulation (reference wiring, genes placed by orthology)]
Chico activates Pi3k92e.
Pi3k92e activates Phosphatidylinositol-3,4,5-trisphosphate by phosphorylation.
Phosphatidylinositol-3,4,5-trisphosphate activates Pdk1.
Pdk1 activates Akt by phosphorylation.
Akt inhibits the complex of Gig + Tsc1 by phosphorylation.
The complex of Gig + Tsc1 inhibits Rheb.
Rheb activates the complex of Tor + Lst8.
The complex of Tor + Lst8 activates Tap42.
The complex of Tor + Lst8 inhibits Atg1 and Atg13 by phosphorylation.
Tap42 activates Mts.
Mts inhibits Atg1 by dephosphorylation.
Atg1 activates Atg2, Atg13 and Atg6 by phosphorylation.
Atg1 activates Atg14.
Atg1 binds Atg101.
Atg13 activates Atg9, Atg14 and 139769454 [VMP1].
Atg13 binds Atg101.
139769454 [VMP1] activates Atg6.
Atg6 activates Pi3k59f.
Pi3k59f activates 1-Phosphatidyl-D-myo-inositol by phosphorylation.
Atg14 binds Atg6.
Atg2 binds Atg18a.
Pten inhibits Phosphatidylinositol-3,4,5-trisphosphate by dephosphorylation.
Ras85d/Ras64b/139777146 [MRAS] indirectly activates Pdk1.
Rl activates the complex of Gig + Tsc1 by phosphorylation.
Rab8 binds GDP.
Rab8 binds GTP.
The complex of Raga-b + Ragc-d activates the complex of Tor + Lst8.
Lst8 binds Tor.
Lkb1 activates Ampkalpha by phosphorylation.
Ampkalpha activates the complex of Gig + Tsc1 by phosphorylation.
Pka-c1/139777737 [PKA] inhibits Ampkalpha, Atg1, Atg13 and Atg8a by phosphorylation.
139776975 [ITPR1] inhibits Atg6.
Syx17 activates Atg14.
139770399 [SUPT20H] activates Atg9.
Endob activates Atg9.
Ire1 indirectly activates Bsk.
139776757 [DAPK] activates Atg6 by phosphorylation.
Rubicon indirectly inhibits Pi3k59f.
Edtp inhibits 1-Phosphatidyl-1D-myo-inositol 3-phosphate by dephosphorylation.
1-Phosphatidyl-1D-myo-inositol 3-phosphate activates Atg18a.
Atg5 activates Atg3.
Atg5 indirectly activates Atg8a.
Atg3 activates Atg8a.
Phosphatidylethanolamine binds Atg8a.
Atg8a binds Bchs.
Bchs binds Rpl40 group (Rpl40, Rps27a, 139769192 [UBB_C], Ubi-p63e).
Atg8a binds Epg5, Vps11 group (Vps11, Vps16a, Dor, Car, Vps39, Lt), Bruce and Grasp65.
Epg5 binds Rab7.
Grasp65 binds Lamp1.
Vps11 group binds Rab7.

[Genes]
Pi3k59f (139780157): phosphatidylinositol 3-kinase [K00914; EC 2.7.1.137]
Pi3k92e (139768611): phosphatidylinositol-4,5-bisphosphate 3-kinase catalytic subunit alpha/beta/delta [K00922; EC 2.7.1.153]
Pten (139777518): phosphatidylinositol-3,4,5-trisphosphate 3-phosphatase and dual-specificity protein phosphatase PTEN [K01110; EC 3.1.3.16, 3.1.3.48, 3.1.3.67]
Ctsl1 (139777605): cathepsin L [K01365; EC 3.4.22.15]
Rpl40 (139772940): ubiquitin-large subunit ribosomal protein L40e [K02927]
Rps27a (139781110): ubiquitin-small subunit ribosomal protein S27Ae [K02977]
Eif2alpha (139771084): translation initiation factor 2 subunit 1 [K03237]
Pka-c1 (139777088): protein kinase A [K04345; EC 2.7.11.11]
139777737: protein kinase A [K04345; EC 2.7.11.11]
Rl (139770138): mitogen-activated protein kinase 1/3 [K04371; EC 2.7.11.24]
Mts (139773746): serine/threonine-protein phosphatase 2A catalytic subunit [K04382; EC 3.1.3.16]
Bsk (139777522): mitogen-activated protein kinase 8/9/10 (c-Jun N-terminal kinase) [K04440; EC 2.7.11.24]
Akt (139778093): RAC serine/threonine-protein kinase [K04456; EC 2.7.11.1]
139776975: inositol 1,4,5-triphosphate receptor type 1 [K04958]
Ikkepsilon (139772401): TANK-binding kinase 1 [K05410; EC 2.7.11.10]
Pdk1 (139771158): 3-phosphoinositide dependent protein kinase-1 [K06276; EC 2.7.11.1]
Lamp1 (139771815): lysosomal-associated membrane protein 1/2 [K06528]
Ampkalpha (139771593): 5'-AMP-activated protein kinase, catalytic alpha subunit [K07198; EC 2.7.11.31]
Tor (139773082): serine/threonine-protein kinase mTOR [K07203; EC 2.7.11.1]
Tsc1 (139769771): tuberous sclerosis 1 [K07206]
Gig (139776550): tuberous sclerosis 2 [K07207]
Rheb (139780885): Ras homolog enriched in brain [K07208]
Lkb1 (139783457): serine/threonine-protein kinase 11 [K07298; EC 2.7.11.1]
Ras85d (139772731): GTPase KRas [K07827]
Ras64b (139777606): Ras-related protein R-Ras2 [K07830]
139777146: Ras-related protein M-Ras [K07831]
Rab1 (139779354): Ras-related protein Rab-1A [K07874]
Rab7 (139785923): Ras-related protein Rab-7A [K07897; EC 3.6.5.2]
Rab8 (139771140): Ras-related protein Rab-8A [K07901]
Lst8 (139780753): target of rapamycin complex subunit LST8 [K08266]
Sima (139779253): hypoxia-inducible factor 1 alpha [K08268]
Atg1 (139770405): serine/threonine-protein kinase ULK2 [K08269; EC 2.7.11.1]
Atg13 (139775250): autophagy-related protein 13 [K08331]
Atg6 (139778418): beclin [K08334]
Atg5 (139782864): autophagy-related protein 5 [K08339]
Atg8a (139775579): GABA(A) receptor-associated protein [K08341]
Atg3 (139778496): ubiquitin-like-conjugating enzyme ATG3 [K08343]
Syx7 (139778748): syntaxin 7 [K08488]
Syx17 (139771757): syntaxin 17 [K08491]
Ykt6 (139776012): synaptobrevin homolog YKT6 [K08516]
139769192: ubiquitin B/C [K08770]
Ubi-p63e (139770635): ubiquitin B/C [K08770]
139776757: death-associated protein kinase [K08803; EC 2.7.11.1]
Ire1 (139774504): serine/threonine-protein kinase/endoribonuclease IRE1 [K08852; EC 2.7.11.1, 3.1.26.-]
Bruce (139770802): baculoviral IAP repeat-containing protein 6 (apollon) [K10586; EC 2.3.2.23]
Endob (139784565): endophilin-B1 [K11248]
Chico (139770308): insulin receptor substrate 1 [K16172]
Raga-b (139770664): Ras-related GTP-binding protein A/B [K16185]
Ragc-d (139775353): Ras-related GTP-binding protein C/D [K16186]
Tap42 (139783108): immunoglobulin-binding protein 1 [K17606]
Atg14 (139768415): beclin 1-associated autophagy-related key regulator [K17889]
Atg2 (139775004): autophagy-related protein 2 [K17906]
Atg9 (139770783): autophagy-related protein 9 [K17907]
Atg18a (139767729): autophagy-related protein 18 [K17908]
Edtp (139780892): myotubularin-related protein 14 [K18086; EC 3.1.3.64, 3.1.3.95]
Rubicon (139769968): run domain Beclin-1 interacting and cysteine-rich containing protein [K19330]
Atg101 (139774624): autophagy-related protein 101 [K19730]
Vps11 (139772564): vacuolar protein sorting-associated protein 11 [K20179]
Vps16a (139782367): vacuolar protein sorting-associated protein 16 [K20180]
Dor (139777702): vacuolar protein sorting-associated protein 18 [K20181]
Car (139773535): vacuolar protein sorting-associated protein 33A [K20182]
Vps39 (139768948): Vam6/Vps39-like protein vacuolar protein sorting-associated protein 39 [K20183]
Lt (139781686): vacuolar protein sorting-associated protein 41 [K20184]
139770399: transcription factor SPT20 homolog [K21245]
139769454: vacuole membrane protein 1 [K21248]
Bchs (139768432): WD repeat and FYVE domain-containing protein 3 [K22262]
Epg5 (139777700): ectopic P granules protein 5 [K23883]
Grasp65 (139769888): Golgi reassembly-stacking protein [K26797]

The pathway described above: Autophagy - animal - Temnothorax nylanderi
KEGG pathway tny04140
Class: Cellular Processes > Transport and catabolism
